RNA processing > organelle machinery > RNA modification > C-to-U RNA editing > PPR-type RNA editing factor activities > RNA editing factor (SEL1/PDM1)
Ananas comosus, MapMan bin assignment (PLAZA 5.0)

Identifier: 16.11.3.3.4.39
Parent bin: RNA processing > organelle machinery > RNA modification > C-to-U RNA editing > PPR-type RNA editing factor activities

Genes assigned to this bin (1):
- Aco014716
